L-ascorbate biosynthesis in Streptomyces sviceus ATCC 29083

Class: Cofactor biosynthesis. Proteins placed by automatic annotation (unreviewed entries).

Other members. Genes: SSEG_09851 (B5I2G4)
